Triacylglycerol biosynthesis in Nocardia uniformis

Class: Glycerolipid metabolism. Proteins placed by automatic annotation (unreviewed entries).

Member: diacylglycerol O-acyltransferase (EC 2.3.1.20). Genes: HLB23_05485 (A0A849BW33), HLB23_05420 (A0A849BYY1), HLB23_07335 (A0A849BZL0), HLB23_18025 (A0A849C2G4), HLB23_12970 (A0A849C367)
  an acyl-CoA + a 1,2-diacyl-sn-glycerol = a triacyl-sn-glycerol + CoA [RHEA:10868]
Other members. Genes: HLB23_30670 (A0A849CCR9)
